L-proline degradation into L-glutamate in Zoogloea dura

Class: Amino-acid degradation. Proteins placed by automatic annotation (unreviewed entries).

Sub-pathway: L-glutamate from L-proline
Step 2 of 2: L-glutamate gamma-semialdehyde dehydrogenase (EC 1.2.1.88); proline dehydrogenase (EC 1.5.5.2). Genes: putA (HHL15_20105, A0A848GBC7)
  L-glutamate 5-semialdehyde + NAD(+) + H2O = L-glutamate + NADH + 2 H(+) [RHEA:30235]
  L-proline + a quinone = (S)-1-pyrroline-5-carboxylate + a quinol + H(+) [RHEA:23784]
